Pathway: Benzoate degradation - Urechidicola croceus
KEGG pathway lul00362
Organism: Urechidicola croceus (Prokaryotes > Bacteria > Bacteroidota > Urechidicola)
Projected from a reference pathway through KEGG orthologs, so not all of it need apply to this organism.
Only part of this genome's gene assignments is listed here.
Class: Metabolism > Xenobiotics biodegradation and metabolism

Reactions:
- 3-Oxoadipyl-CoA => Succinyl-CoA + Acetyl-CoA. Succinyl-CoA + Acetyl-CoA <=> CoA + 3-Oxoadipyl-CoA (R00829, EC 2.3.1.16). Catalysed by acetyl-CoA acyltransferase: LPB138_14980.
- 2-Carboxy-2,5-dihydro-5-oxofuran-2-acetate <=> 2-Oxo-2,3-dihydrofuran-5-acetate. 2-Carboxy-2,5-dihydro-5-oxofuran-2-acetate <=> 2-Oxo-2,3-dihydrofuran-5-acetate + CO2 (R03470, EC 4.1.1.44). Catalysed by 4-carboxymuconolactone decarboxylase: LPB138_02705.
- 3-Oxopimeloyl-CoA => Glutaryl-CoA. 3-Oxopimeloyl-CoA + CoA <=> Glutaryl-CoA + Acetyl-CoA (R05586, EC 2.3.1.16). Catalysed by acetyl-CoA acyltransferase: LPB138_14980.
- (S)-3-Hydroxybutanoyl-CoA => Acetoacetyl-CoA. (S)-3-Hydroxybutanoyl-CoA + NADP+ <=> Acetoacetyl-CoA + NADPH + H+ (R01976, EC 1.1.1.157). Catalysed by 3-hydroxybutyryl-CoA dehydrogenase: LPB138_01670.
- Acetoacetyl-CoA => Acetyl-CoA. 2 Acetyl-CoA <=> CoA + Acetoacetyl-CoA (R00238, EC 2.3.1.16, 2.3.1.9). Catalysed by acetyl-CoA C-acetyltransferase: LPB138_04980; acetyl-CoA acyltransferase: LPB138_14980.
